Organism: Aegilops tauschii
Source: MapMan bin assignment (PLAZA 5.0)

Genes assigned to this bin (1):
- AET5Gv20664400

MapMan bin: Carbohydrate metabolism > oxidative pentose phosphate pathway > non-oxidative phase > ribulose-phosphate 3-epimerase
Identifier: 3.9.2.2
Parent bin: Carbohydrate metabolism > oxidative pentose phosphate pathway > non-oxidative phase
